A KEGG organism pathway
Organism: Drosophila persimilis (Eukaryotes > Animals > Insects > Diptera)
Derived from the reference map by orthology, which does not show that the pathway is active here.

Interactions and regulation (reference wiring, genes placed by orthology):
- Fadd activates 6599948 [CASP8].
- 6599948 [CASP8] activates Decay/Drice.
- HtrA2 inhibits Diap2/Det.
- Diap2/Det inhibits Decay/Drice and Damm.
- Septin4 inhibits Diap2/Det.
- Cyt-c-d/Cyt-c-p activates Dark.
- wgn indirectly activates bsk.
- bsk indirectly activates Dark.
- Dark activates Dronc.
- Dronc activates Decay/Drice and 6592429 [DCP1].
- Debcl inhibits Buffy.
- Buffy indirectly inhibits Dark.
- grim inhibits Diap1.
- Diap1 inhibits Decay/Drice and 6592429 [DCP1].
- Diap1 inhibits Dronc by ubiquitination.
- 6599027 [RPR] inhibits Diap1.
- hid inhibits Diap1.

Genes:
- Fadd (6588586): fas-associated death domain protein [K02373]
- 6599948: caspase-8 [K04398; EC 3.4.22.61]
- Decay (6598605): caspase-3 [K04397; EC 3.4.22.60]
- Drice (6588648): caspase [K04397; EC 3.4.22.60]
- Damm (113565090): caspase-3 [K02187; EC 3.4.22.56]
- Cyt-c-d (6589080): cytochrome c-1 [K08738]
- Cyt-c-p (6589079): cytochrome c-2 [K08738]
- Dark (6590833): uncharacterized protein LOC6590833 [K02084]
- HtrA2 (6588623): serine protease HTRA2, mitochondrial [K08669; EC 3.4.21.108]
- Septin4 (6598528): septin-5 isoform X1 [K16943]
- Diap2 (6603157): death-associated inhibitor of apoptosis 2 [K16060]
- Det (6588227): baculoviral IAP repeat-containing protein 5 [K08731]
- wgn (6601737): tumor necrosis factor receptor superfamily member wengen [K16679]
- bsk (6589301): stress-activated protein kinase JNK isoform X1 [K04440; EC 2.7.11.24]
- Dronc (6600243): caspase Dronc [K20009; EC 3.4.22.-]
- 6592429: caspase-1 [K20008; EC 3.4.22.-]
- Debcl (6601295): bcl-2-related ovarian killer protein homolog B isoform X1 [K02561]
- Buffy (6600918): bcl-2-related ovarian killer protein isoform X4 [K20017]
- grim (6599022): cell death protein Grim [K20018]
- 6599027: cell death protein rpr [K20014]
- hid (6598945): cell death protein hid [K20016]
- Diap1 (6595928): death-associated inhibitor of apoptosis 1 [K16061]
- Atg6 (6587727): beclin-1-like protein [K08334]
- Bruce (6588206): baculoviral IAP repeat-containing protein 6 isoform X1 [K10586; EC 2.3.2.23]

This pathway is Apoptosis - multiple species - Drosophila persimilis.
KEGG pathway dpe04215
Class: Cellular Processes > Cell growth and death

Apoptosis is an evolutionarily conserved process used by multicellular organisms to developmentally regulate cell number or to eliminate cells that are potentially detrimental to the organism. The major players are caspases, caspase inhibitors, members of the Bcl-2 family of pro- and anti-apoptotic proteins and adaptors of the Ced-4/APAF-1 type. Mammals, by comparison with Caenorhabditis and Drosophila, exhibit highly complex extrinsic and intrinsic pathways for apoptosis induction. However, recent analyses of whole genome sequences from cnidarians (e.g. Hydra) suggest that the caspase and Bcl-2 families were already highly complex in cnidarians and that Caenorhabditis and Drosophila lost many of the genes involved in apoptosis.

Related pathways:
- Apoptosis - fly
